L-lysine degradation via saccharopine pathway in Hansenula anomala

Class: Amino-acid degradation. Proteins placed by automatic annotation (unreviewed entries).

Other members. Genes: WICANDRAFT_63508 (A0A1E3P282)
